Lipid metabolism > fatty acid biosynthesis > acetyl-CoA generation > plastidial pyruvate dehydrogenase complex > E1 pyruvate dehydrogenase subcomplex
Utricularia gibba, MapMan bin assignment (PLAZA 5.0)

Identifier: 5.1.2.2.1
Parent bin: Lipid metabolism > fatty acid biosynthesis > acetyl-CoA generation > plastidial pyruvate dehydrogenase complex
Child terms with annotated genes: Lipid metabolism > fatty acid biosynthesis > acetyl-CoA generation > plastidial pyruvate dehydrogenase complex > E1 pyruvate dehydrogenase subcomplex > subunit alpha (2); Lipid metabolism > fatty acid biosynthesis > acetyl-CoA generation > plastidial pyruvate dehydrogenase complex > E1 pyruvate dehydrogenase subcomplex > subunit beta (1)

Lipid metabolism > fatty acid biosynthesis > acetyl-CoA generation > plastidial pyruvate dehydrogenase complex > E1 pyruvate dehydrogenase subcomplex > subunit alpha (2):
- unitig_744.g24397
- unitig_21.g20446

Lipid metabolism > fatty acid biosynthesis > acetyl-CoA generation > plastidial pyruvate dehydrogenase complex > E1 pyruvate dehydrogenase subcomplex > subunit beta (1):
unitig_62.g23082
